# Mannose type O-glycan biosynthesis - Neomicrococcus aestuarii
KEGG pathway nae00515
Organism: Neomicrococcus aestuarii (Prokaryotes > Bacteria > Actinomycetota > Neomicrococcus)
Derived from the reference map by orthology, which does not show that the pathway is active here.
Class: Metabolism > Glycan biosynthesis and metabolism

Biosynthesis of mammalian O-mannosyl glycans is initiated by the transfer of mannose from mannose-P-Dol to serine or threonine residue, followed by extensions with N-acetylglucosamine (GlcNAc) and galactose (Gal) to generate core M1, M2 and M3 glycans. Core M1 and M2 glycans can then be further attached by fucose residues, sialic acid terminals and sulfatded glucuroinc acid terminals. Core M3 glycan is involved in the synthesis of alpha-dystroglycan, a heavily glycosylated protein found in muscle and brain tissues. Core M3 glycan contains a tandem repeat of ribitol 5-phosphate (Rbo5P) and -alpha3-GlcA-beta3-Xyl- repeating structures. Defects of genes encoding core glycans and modified core M3 glycans are associated with various congenital diseases, such as muscular dystrophies caused by reduced O-mannosylation of alpha-dystroglycan in skeletal muscles.

Reactions:
* Dolichyl phosphate D-mannose + [Protein]-L-serine => (Man)1 (Ser/Thr)1. Dolichyl phosphate D-mannose + [Protein]-L-serine <=> Dolichyl phosphate + G13027 (R07620, EC 2.4.1.109). Catalysed by dolichyl-phosphate-mannose-protein mannosyltransferase: BHE16_05075.
